Hexose metabolism in Melanocharis versteri

Class: Carbohydrate metabolism. Proteins placed by automatic annotation (unreviewed entries).

Member: hexokinase (EC 2.7.1.1); glucokinase (EC 2.7.1.2). Genes: Hk2 (MELVER_R06955, A0A7K8A1N0), Hk1 (MELVER_R00123, A0A7K8A623)
  D-glucose + ATP = D-glucose 6-phosphate + ADP + H(+) [RHEA:17825]
  a D-hexose + ATP = a D-hexose 6-phosphate + ADP + H(+) [RHEA:22740]
  D-fructose + ATP = D-fructose 6-phosphate + ADP + H(+) [RHEA:16125]
Member: hexokinase (EC 2.7.1.1); glucokinase (EC 2.7.1.2). Genes: Gck (MELVER_R06856, A0A7K7ZLB7), Hk3 (MELVER_R13539, A0A7K8A2N8)
  D-glucose + ATP = D-glucose 6-phosphate + ADP + H(+) [RHEA:17825]
  a D-hexose + ATP = a D-hexose 6-phosphate + ADP + H(+) [RHEA:22740]
  D-fructose + ATP = D-fructose 6-phosphate + ADP + H(+) [RHEA:16125]
  D-mannose + ATP = D-mannose 6-phosphate + ADP + H(+) [RHEA:11028]
